A KEGG organism pathway
Organism: Arcobacter suis (Prokaryotes > Bacteria > Campylobacterota > Arcobacter)
Derived from the reference map by orthology, which does not show that the pathway is active here.

[Reaction sequence 1 (genes listed for only part of it)]
Step 1: Sulfur-carrier protein => Adenylyl-[sulfur-carrier protein]. Reaction R07459. No gene is listed for this step.
Step 2: Adenylyl-[sulfur-carrier protein] => Thiocarboxy-[sulfur-carrier protein]. [Enzyme]-S-sulfanylcysteine + Adenylyl-[sulfur-carrier protein] + Reduced acceptor <=> AMP + Thiocarboxy-[sulfur-carrier protein] + [Enzyme]-cysteine + Acceptor (R07461, EC 2.8.1.4). Catalysed by tRNA uracil 4-sulfurtransferase: thiI (ASUIS_1091).
Step 3: New starting compound: L-Tyrosine => Iminoglycine. Reaction R10246. No gene is listed for this step.
Step 4: 1-Deoxy-D-xylulose 5-phosphate + Iminoglycine + Thiocarboxy-[sulfur-carrier protein] => 2-[(2R,5Z)-2-Carboxy-4-methylthiazol-5(2H)-ylidene]ethyl phosphate. 1-Deoxy-D-xylulose 5-phosphate + Iminoglycine + Thiocarboxy-[sulfur-carrier protein] <=> 2-[(2R,5Z)-2-Carboxy-4-methylthiazol-5(2H)-ylidene]ethyl phosphate + Sulfur-carrier protein + 2 H2O (R10247, EC 2.8.1.10). Catalysed by thiazole synthase: thiG (ASUIS_0222).
Step 5: 2-[(2R,5Z)-2-Carboxy-4-methylthiazol-5(2H)-ylidene]ethyl phosphate => 2-(2-Carboxy-4-methylthiazol-5-yl)ethyl phosphate. Reaction R09977. No gene is listed for this step.
Step 6: New starting compound: Aminoimidazole ribotide => 4-Amino-2-methyl-5-(phosphooxymethyl)pyrimidine. Aminoimidazole ribotide + S-Adenosyl-L-methionine <=> 4-Amino-2-methyl-5-(phosphooxymethyl)pyrimidine + 5'-Deoxyadenosine + L-Methionine + Formate + CO (R03472, EC 4.1.99.17). Catalysed by phosphomethylpyrimidine synthase: thiC (ASUIS_0151).
Step 7: 4-Amino-2-methyl-5-(phosphooxymethyl)pyrimidine => 4-Amino-5-hydroxymethyl-2-methylpyrimidine diphosphate. ATP + 4-Amino-2-methyl-5-(phosphooxymethyl)pyrimidine <=> ADP + 4-Amino-5-hydroxymethyl-2-methylpyrimidine diphosphate (R04509, EC 2.7.4.7). Catalysed by hydroxymethylpyrimidine/phosphomethylpyrimidine kinase: thiD (ASUIS_2016).
Step 8: 4-Amino-5-hydroxymethyl-2-methylpyrimidine diphosphate + 2-(2-Carboxy-4-methylthiazol-5-yl)ethyl phosphate => Thiamin monophosphate. 4-Amino-5-hydroxymethyl-2-methylpyrimidine diphosphate + 2-(2-Carboxy-4-methylthiazol-5-yl)ethyl phosphate <=> Thiamin monophosphate + Diphosphate + CO2 (R10712, EC 2.5.1.3). Catalysed by thiamine-phosphate pyrophosphorylase: ASUIS_2295, thiE (ASUIS_0569).
Step 9: Thiamin monophosphate => Thiamin diphosphate. ATP + Thiamin monophosphate <=> ADP + Thiamin diphosphate (R00617, EC 2.7.4.16). Catalysed by thiamine-monophosphate kinase: thiL (ASUIS_0867).

[Reaction sequence 2 (genes listed for only part of it)]
Step 1: 5-(2-Hydroxyethyl)-4-methylthiazole => 4-Methyl-5-(2-phosphooxyethyl)thiazole. Reaction R04448. No gene is listed for this step.
Step 2: New starting compound: 4-Amino-5-hydroxymethyl-2-methylpyrimidine => 4-Amino-2-methyl-5-(phosphooxymethyl)pyrimidine. ATP + 4-Amino-5-hydroxymethyl-2-methylpyrimidine <=> ADP + 4-Amino-2-methyl-5-(phosphooxymethyl)pyrimidine (R03471, EC 2.7.1.49). Catalysed by hydroxymethylpyrimidine/phosphomethylpyrimidine kinase: thiD.
Step 3: 4-Amino-2-methyl-5-(phosphooxymethyl)pyrimidine => 4-Amino-5-hydroxymethyl-2-methylpyrimidine diphosphate. Reaction R04509 (thiD), as in step 7 of reaction sequence 1.
Step 4: 4-Amino-5-hydroxymethyl-2-methylpyrimidine diphosphate + 4-Methyl-5-(2-phosphooxyethyl)thiazole => Thiamin monophosphate. 4-Amino-5-hydroxymethyl-2-methylpyrimidine diphosphate + 4-Methyl-5-(2-phosphooxyethyl)thiazole <=> Diphosphate + Thiamin monophosphate (R03223, EC 2.5.1.3). Catalysed by thiamine-phosphate pyrophosphorylase: ASUIS_2295, thiE.

[Further reactions]
  Thiamin diphosphate => Thiamin triphosphate. Thiamin diphosphate + ADP <=> Thiamin triphosphate + AMP (R11319, EC 2.7.4.3). Catalysed by adenylate kinase: adkII (ASUIS_0929), adk (ASUIS_0930).
  D-Glyceraldehyde 3-phosphate + Pyruvate => 1-Deoxy-D-xylulose 5-phosphate. Pyruvate + D-Glyceraldehyde 3-phosphate <=> 1-Deoxy-D-xylulose 5-phosphate + CO2 (R05636, EC 2.2.1.7). Catalysed by 1-deoxy-D-xylulose-5-phosphate synthase: dxs (ASUIS_2374).
  [Enzyme]-cysteine + L-Cysteine => [Enzyme]-S-sulfanylcysteine. [Enzyme]-cysteine + L-Cysteine <=> [Enzyme]-S-sulfanylcysteine + L-Alanine (R07460, EC 2.8.1.7). Catalysed by cysteine desulfurase: ASUIS_0987, iscS (ASUIS_0712).

This pathway is Thiamine metabolism - Arcobacter suis.
KEGG pathway asui00730
Class: Metabolism > Metabolism of cofactors and vitamins
